MapMan bin: Coenzyme metabolism > tetrahydrofolate metabolism > folyl-polyglutamate synthetase
Species: Cenchrus purpureus
Database: MapMan bin assignment (PLAZA 5.0)
Identifier: 7.5.6
Parent bin: Coenzyme metabolism > tetrahydrofolate metabolism

Genes assigned to this bin (4):
- GWHGAORA052100
- GWHGAORA054123
- GWHGAORA018530
- GWHGAORA025902
